A KEGG organism pathway
Organism: Brachyistius frenatus (kelp perch) (Eukaryotes > Animals > Fishes > other Teleostei)
Projected from a reference pathway through KEGG orthologs, so not all of it need apply to this organism.

## Interactions and regulation (reference wiring, genes placed by orthology)
* The complex of eea1 + rab5aa group (rab5aa, rab5ab, rab5b, rab5c, 138617074 [RAB5C]) binds pik3c3.
* The complex of dync1h1 group (dync1h1, dync2h1, dync1i2a, dync1li1, dync1li2, 138620738 [DYNC1I], 138625259 [DYNC1I]) + 138626309 [RAB7A]/138629436 [RAB7A]/138629899 [RAB7A] + rilp binds the complex of 138620793 [TUBA] group (138620793 [TUBA], 138630299 [TUBA], 138633845 [TUBA], 138633848 [TUBA], 138634115 [TUBA]) + 138630298 [TUBB]/138633091 [TUBB]/138636083 [TUBB].
* 138620793 [TUBA] group binds 138630298 [TUBB]/138633091 [TUBB]/138636083 [TUBB].

## Genes
* pik3c3 (138615074): (RefSeq) phosphatidylinositol 3-kinase catalytic subunit type 3 isoform X1 [K00914; EC 2.7.1.137]
* 138634241: 1-phosphatidylinositol 3-phosphate 5-kinase-like isoform X1 [K00921; EC 2.7.1.150]
* pik3cd (138615393): (RefSeq) phosphatidylinositol 4,5-bisphosphate 3-kinase catalytic subunit delta isoform [K00922; EC 2.7.1.153]
* pik3cb (138619181): (RefSeq) phosphatidylinositol 4,5-bisphosphate 3-kinase catalytic subunit beta isoform [K00922; EC 2.7.1.153]
* 138624477: phosphatidylinositol 4,5-bisphosphate 3-kinase catalytic subunit alpha isoform-like [K00922; EC 2.7.1.153]
* 138629005: phosphatidylinositol 4,5-bisphosphate 3-kinase catalytic subunit alpha isoform [K00922; EC 2.7.1.153]
* 138636727: phosphatidylinositol 4,5-bisphosphate 3-kinase catalytic subunit alpha isoform-like isoform X1 [K00922; EC 2.7.1.153]
* alp3 (138616556): alkaline phosphatase [K01077; EC 3.1.3.1]
* alpi.1 (138622993): alkaline phosphatase [K01077; EC 3.1.3.1]
* alpi.2 (138622994): alkaline phosphatase [K01077; EC 3.1.3.1]
* alpl (138628301): alkaline phosphatase [K01077; EC 3.1.3.1]
* ctsba (138618172): cathepsin B [K01363; EC 3.4.22.1]
* cts12 (138621139): cathepsin L [K01365; EC 3.4.22.15]
* ctsla (138625212): cathepsin L [K01365; EC 3.4.22.15]
* ctsl.1 (138625862): cathepsin L [K01365; EC 3.4.22.15]
* 138628729: cathepsin S [K01368; EC 3.4.22.27]
* ctsk (138628752): cathepsin K [K01371; EC 3.4.22.38]
* napsa (138622534): cathepsin D [K01379; EC 3.4.23.5]
* ctsd (138636523): cathepsin D [K01379; EC 3.4.23.5]
* dnm3a (138621245): (RefSeq) dynamin 3a isoform X1 [K01528; EC 3.6.5.5]
* dnm1a (138630752): (RefSeq) dynamin-1a isoform X1 [K01528; EC 3.6.5.5]
* 138635682: dynamin-3-like [K01528; EC 3.6.5.5]
* dnm1b (138636763): (RefSeq) dynamin-1 [K01528; EC 3.6.5.5]
* atp6v1h (138617360): V-type H+-transporting ATPase subunit H [K02144]
* atp6v1ab (138623841): V-type H+-transporting ATPase subunit A [K02145; EC 7.1.2.2]
* 138629504: V-type H+-transporting ATPase subunit A [K02145; EC 7.1.2.2]
* atp6v1b2b (138622304): V-type H+-transporting ATPase subunit B [K02147]
* atp6v1b2a (138635506): V-type H+-transporting ATPase subunit B [K02147]
* atp6v1c1b (138619813): V-type H+-transporting ATPase subunit C [K02148]
* 138635004: V-type H+-transporting ATPase subunit C [K02148]
* 138635933: V-type H+-transporting ATPase subunit C [K02148]
* atp6v1d (138626724): V-type H+-transporting ATPase subunit D [K02149]
* atp6v1e1a (138624800): V-type H+-transporting ATPase subunit E [K02150]
* atp6v1e1b (138631063): V-type H+-transporting ATPase subunit E [K02150]
* atp6v1f (138636223): V-type H+-transporting ATPase subunit F [K02151]
* atp6v1g1 (138622275): V-type H+-transporting ATPase subunit G [K02152]
* atp6v0e2 (138615713): V-type H+-transporting ATPase subunit e [K02153]
* atp6v0e1 (138619903): V-type H+-transporting ATPase subunit e [K02153]
* atp6v0a1b (138614591): V-type H+-transporting ATPase subunit a [K02154]
* atp6v0a2a (138623155): V-type H+-transporting ATPase subunit a [K02154]
* atp6v0a1a (138627034): V-type H+-transporting ATPase subunit a [K02154]
* atp6v0a2b (138627325): V-type H+-transporting ATPase subunit a [K02154]
* tcirg1b (138634434): V-type H+-transporting ATPase subunit a [K02154]
* atp6v0cb (138616936): V-type H+-transporting ATPase 16kDa proteolipid subunit [K02155]
* atp6v0ca (138627682): V-type H+-transporting ATPase 16kDa proteolipid subunit [K02155]
* pik3r1 (138622252): (RefSeq) phosphatidylinositol 3-kinase regulatory subunit alpha isoform X1 [K02649]
* 138623080: phosphatidylinositol 3-kinase regulatory subunit gamma-like isoform X1 [K02649]
* pik3r2 (138625244): (RefSeq) phosphatidylinositol 3-kinase regulatory subunit beta [K02649]
* 138633302: phosphatidylinositol 3-kinase regulatory subunit gamma-like [K02649]
* pik3r3b (138635335): (RefSeq) phosphoinositide-3-kinase, regulatory subunit 3b (gamma) isoform X1 [K02649]
* 138637084: phosphatidylinositol 3-kinase regulatory subunit alpha-like isoform X1 [K02649]
* atp6v0b (138617344): V-type H+-transporting ATPase 21kDa proteolipid subunit [K03661]
* atp6ap1b (138628101): V-type H+-transporting ATPase S1 subunit [K03662]
* 138630338: complement C3-like [K03990]
* 138630339: complement C3-like [K03990]
* 138616818: ras-related C3 botulinum toxin substrate 1 [K04392]
* rac1b (138623321): (RefSeq) ras-related C3 botulinum toxin substrate 1b [K04392]
* dctn1b (138628551): (RefSeq) dynactin subunit 1 isoform X1 [K04648]
* 138635169: dynactin subunit 1-like isoform X1 [K04648]
* thbs2a (138616137): (RefSeq) thrombospondin-2 isoform X1 [K04659]
* comp (138623056): (RefSeq) cartilage oligomeric matrix protein [K04659]
* thbs4a (138627311): (RefSeq) thrombospondin-4a [K04659]
* 138629386: thrombospondin-2-like [K04659]
* thbs4b (138630986): (RefSeq) thrombospondin-4-B [K04659]
* thbs3a (138637172): (RefSeq) thrombospondin-3a isoform X1 [K04659]
* cftr (138636365): cystic fibrosis transmembrane conductance regulator [K05031; EC 5.6.1.6]
* tlr1 (138634422): toll-like receptor 1 [K05398]
* tap1 (138630557): ATP-binding cassette, subfamily B (MDR/TAP), member 2 [K05653; EC 7.4.2.14]
* tap2a (138614665): ATP-binding cassette, subfamily B (MDR/TAP), member 3 [K05654; EC 7.4.2.14]
* tap2t (138624358): ATP-binding cassette, subfamily B (MDR/TAP), member 3 [K05654; EC 7.4.2.14]
* actb1 (138615823): actin beta/gamma 1 [K05692]
* actb2 (138622516): actin beta/gamma 1 [K05692]
* 138617890: integrin beta-1-like [K05719]
* itgb1a (138620642): (RefSeq) integrin beta-1a isoform X1 [K05719]
* 138625692: integrin beta-1-like isoform X1 [K05719]
* syk (138635586): spleen tyrosine kinase [K05855; EC 2.7.10.2]
* cd36 (138628181): (RefSeq) platelet glycoprotein 4 [K06259]
* itgam.3 (138616972): integrin alpha-M [K06461]
* itgb2 (138636890): (RefSeq) integrin beta-2 isoform X1 [K06464]
* 138625086: low affinity immunoglobulin gamma Fc region receptor II-b-like isoform X1 [K06472]
* itga2.2 (138626305): integrin alpha 2 [K06481]
* itga5 (138624208): integrin alpha 5 [K06484]
* 138630566: integrin alpha 5 [K06484]
* itgav (138628838): (RefSeq) integrin alpha-V [K06487]
* 138617092: integrin beta-3-like [K06493]
* itgb3a (138627053): (RefSeq) integrin beta-3a [K06493]
* cd63 (138624234): CD63 antigen [K06497]
* 138625419: high affinity immunoglobulin gamma Fc receptor I-like isoform X1 [K06498]
* lamp2 (138618508): (RefSeq) lysosome-associated membrane glycoprotein 2 isoform X1 [K06528]
* lamp1a (138620514): (RefSeq) lysosome-associated membrane glycoprotein 1a [K06528]
* lamp1b (138626119): (RefSeq) lysosome-associated membrane glycoprotein 1b [K06528]
* 138617193: macrophage mannose receptor 1-like [K06560]
* 138617377: macrophage mannose receptor 1-like [K06560]
* 138617382: macrophage mannose receptor 1-like [K06560]
* mrc1a (138619676): (RefSeq) macrophage mannose receptor 1 [K06560]
* pla2r1 (138620552): (RefSeq) secretory phospholipase A2 receptor [K06560]
* mrc2 (138627050): (RefSeq) C-type mannose receptor 2 [K06560]
* 138628002: macrophage mannose receptor 1-like [K06560]
* itgb5 (138634245): (RefSeq) integrin beta-5 [K06588]
* 138633101: major histocompatibility complex class I-related gene protein-like isoform X1 [K06751]
* 138619489: H-2 class II histocompatibility antigen, A-U alpha chain-like [K06752]
* ighd (138622365): (RefSeq) immunoglobulin gamma-1 heavy chain isoform X1 [K06856]
* 138622368: LOW QUALITY PROTEIN: immunoglobulin gamma-1 heavy chain-like [K06856]
* sec61g (138624969): (RefSeq) protein transport protein Sec61 subunit gamma [K07342]
* 138620793: tubulin alpha-1C chain-like [K07374]
* 138630299: tubulin alpha-1C chain-like [K07374]
* 138633845: tubulin alpha-1A chain-like [K07374]
* 138633848: tubulin alpha-1A chain-like [K07374]
* 138634115: tubulin alpha chain-like [K07374]
* 138630298: tubulin beta-4B chain [K07375]
* 138633091: tubulin beta chain-like [K07375]
* 138636083: tubulin beta-4B chain [K07375]
* rac2 (138615737): Ras-related C3 botulinum toxin substrate 2 [K07860]
* rab27a (138618064): (RefSeq) ras-related protein Rab-27A isoform X1 [K07885]
* rab27b (138625519): (RefSeq) ras-related protein Rab-27B [K07886]
* 138625550: ras-related protein Rab-27B-like [K07886]
* rab5aa (138619688): (RefSeq) RAB5A, member RAS oncogene family, a [K07887]
* rab5ab (138633876): (RefSeq) RAB5A, member RAS oncogene family, b [K07887]
* rab5b (138636696): (RefSeq) ras-related protein Rab-5B [K07888]
* 138617074: ras-related protein Rab-5C-like [K07889]
* rab5c (138627002): (RefSeq) ras-related protein Rab-5C [K07889]
* 138626309: ras-related protein rab7 [K07897; EC 3.6.5.2]
* 138629436: ras-related protein rab7-like [K07897; EC 3.6.5.2]
* 138629899: ras-related protein rab7 [K07897; EC 3.6.5.2]
* cyba (138618095): (RefSeq) cytochrome b-245 light chain [K08009]
* ncf2 (138620617): (RefSeq) neutrophil cytosol factor 2 [K08010]
* ncf1 (138635559): (RefSeq) neutrophil cytosol factor 1 [K08011]
* ncf4 (138615760): (RefSeq) neutrophil cytosol factor 4 [K08012]
* canx (138633345): (RefSeq) calnexin isoform X1 [K08054]
* 138614390: calreticulin [K08057]
* calr3b (138617408): calreticulin [K08057]
* calr (138621172): calreticulin [K08057]
* pik3r4 (138632652): (RefSeq) phosphoinositide 3-kinase regulatory subunit 4 [K08333; EC 2.7.11.1]
* becn1 (138617067): (RefSeq) beclin-1 isoform X1 [K08334]
* atg12 (138619361): (RefSeq) ubiquitin-like protein ATG12 [K08336]
* atg7 (138616528): (RefSeq) ubiquitin-like modifier-activating enzyme ATG7 [K08337]
* atg5 (138628753): (RefSeq) autophagy protein 5 isoform X1 [K08339]
* 138619342: gamma-aminobutyric acid receptor-associated protein-like 1 [K08341]
* gabarapl2 (138630138): (RefSeq) gamma-aminobutyric acid receptor-associated protein-like 2 [K08341]
* 138631168: gamma-aminobutyric acid receptor-associated protein-like 2 [K08341]
* 138635428: gamma-aminobutyric acid receptor-associated protein [K08341]
* atg4da (138620256): (RefSeq) cysteine protease atg4da [K08342; EC 3.4.22.-]
* 138622419: cysteine protease atg4da-like [K08342; EC 3.4.22.-]
* atg4b (138624098): (RefSeq) cysteine protease ATG4B isoform X1 [K08342; EC 3.4.22.-]
* atg4c (138624529): (RefSeq) cysteine protease ATG4C isoform X1 [K08342; EC 3.4.22.-]
* atg3 (138631972): (RefSeq) LOW QUALITY PROTEIN: ubiquitin-like-conjugating enzyme ATG3 [K08343]
* stx7l (138630226): (RefSeq) syntaxin-7 isoform X1 [K08488]
* stx18 (138628466): (RefSeq) syntaxin-18 [K08492]
* 138627987: synaptosomal-associated protein 23-like isoform X1 [K08508]
* vamp7 (138619952): (RefSeq) vesicle-associated membrane protein 7 [K08515]
* sec22bb (138618912): (RefSeq) vesicle-trafficking protein SEC22b-B [K08517]
* sec22ba (138628996): (RefSeq) vesicle-trafficking protein SEC22b-A [K08517]
* sec61b (138619523): (RefSeq) protein transport protein Sec61 subunit beta [K09481]
* 138617173: collectin-12-like [K10062]
* 138619677: collectin-12-like isoform X1 [K10062]
* colec11 (138633045): (RefSeq) collectin-11 isoform X1 [K10066]
* m6pr (138619339): cation-dependent mannose-6-phosphate receptor [K10089]
* tlr18 (138628741): (RefSeq) toll-like receptor 18 [K10159]
* tlr2 (138636557): (RefSeq) toll-like receptor 2 [K10159]
* 138631297: toll-like receptor 1 [K10169]
* dync1h1 (138625872): dynein cytoplasmic 1 heavy chain [K10413]
* dync2h1 (138615396): dynein cytoplasmic 2 heavy chain [K10414]
* 138620738: dynein cytoplasmic 1 intermediate chain [K10415]
* dync1i2a (138623200): dynein cytoplasmic 1 intermediate chain [K10415]
* 138625259: dynein cytoplasmic 1 intermediate chain [K10415]
* dync1li1 (138618938): (RefSeq) cytoplasmic dynein 1 light intermediate chain 1 [K10416]
* dync1li2 (138620479): (RefSeq) cytoplasmic dynein 1 light intermediate chain 2 isoform X1 [K10416]
* dync2li1 (138617735): dynein cytoplasmic 2 light intermediate chain [K10417]
* dynll1 (138626272): dynein light chain LC8-type [K10418]
* dynll2a (138628950): dynein light chain LC8-type [K10418]
* dynll2b (138634648): dynein light chain LC8-type [K10418]
* 138622895: dynein light chain roadblock-type 2-like [K10419]
* dynlrb1 (138630046): (RefSeq) dynein light chain roadblock-type 1 [K10419]
* dynlt3 (138629717): dynein light chain Tctex-type 1/3 [K10420]
* 138633847: dynein light chain Tctex-type 1/3 [K10420]
* dynlt1b (138634643): dynein light chain Tctex-type 1/3 [K10420]
* dctn2 (138616559): dynactin 2 [K10424]
* dctn3 (138628757): dynactin 3 [K10425]
* dctn4 (138620029): dynactin 4 [K10426]
* dctn5 (138627567): dynactin 5 [K10427]
* map1lc3cl (138618450): (RefSeq) microtubule-associated proteins 1A/1B light chain 3C [K10435]
* map1lc3c (138629887): (RefSeq) microtubule-associated proteins 1A/1B light chain 3C [K10435]
* map1lc3a (138630039): (RefSeq) microtubule-associated proteins 1A/1B light chain 3A [K10435]
* map1lc3b (138630666): (RefSeq) microtubule-associated proteins 1A/1B light chain 3B [K10435]
* sec61a1a (138626150): (RefSeq) protein transport protein Sec61 subunit alpha-like 1 [K10956]
* 138629460: protein transport protein Sec61 subunit alpha-like 1 [K10956]
* 138616195: aminopeptidase N-like [K11140; EC 3.4.11.2]
* 138616199: aminopeptidase Ey-like [K11140; EC 3.4.11.2]
* 138630118: aminopeptidase N-like isoform X1 [K11140; EC 3.4.11.2]
* 138636373: aminopeptidase N-like [K11140; EC 3.4.11.2]
* 138636445: aminopeptidase Ey-like [K11140; EC 3.4.11.2]
* hgs (138623425): (RefSeq) hepatocyte growth factor-regulated tyrosine kinase substrate isoform X1 [K12182]
* eea1 (138622853): (RefSeq) early endosome antigen 1 isoform X1 [K12478]
* nos1 (138631408): nitric-oxide synthase, brain [K13240; EC 1.14.13.39]
* stx4 (138624378): (RefSeq) syntaxin-4 [K13502]
* 138622114: vesicle-associated membrane protein 2 [K13504]
* vamp1a (138627757): (RefSeq) vesicle associated membrane protein 1a [K13504]
* vamp3 (138627938): (RefSeq) vesicle-associated membrane protein 3 [K13505]
* 138622956: syntaxin-12-like [K13813]
* stx12 (138633125): (RefSeq) syntaxin-12 [K13813]
* coro1a (138632147): (RefSeq) coronin-1A [K13882]
* rilp (138615851): (RefSeq) RILP-like protein 1 [K13883]
* marco (138636485): (RefSeq) macrophage receptor MARCO [K13884]
* 138634754: lysozyme C [K13915; EC 3.2.1.17]
* actr1b (138622314): centractin [K16575]
* actr10 (138631322): actin-related protein 10 [K16576]
* thbs1b (138626668): (RefSeq) thrombospondin-1 [K16857]
* 138632852: thrombospondin-1-like isoform X1 [K16857]
* atg16l1 (138627820): (RefSeq) autophagy-related protein 16-1 isoform X1 [K17890]
* rubcn (138623020): (RefSeq) run domain Beclin-1-interacting and cysteine-rich domain-containing protein isoform X1 [K19330]
* 138621384: rab5 GDP/GTP exchange factor-like isoform X1 [K20131]
* rabgef1l (138625416): (RefSeq) RAB guanine nucleotide exchange factor (GEF) 1, like [K20131]
* rabgef1 (138627336): (RefSeq) rab5 GDP/GTP exchange factor [K20131]
* 138617237: oxysterol-binding protein-related protein 2-like isoform X1 [K20174]
* 138618287: oxysterol-binding protein-related protein 2-like [K20174]
* osbpl1a (138621273): (RefSeq) oxysterol-binding protein-related protein 1 isoform X1 [K20174]
* 138624248: oxysterol-binding protein-related protein 2-like [K20174]
* vps11 (138631607): (RefSeq) vacuolar protein sorting-associated protein 11 homolog isoform X1 [K20179]
* vps16 (138634328): (RefSeq) vacuolar protein sorting-associated protein 16 homolog isoform X1 [K20180]
* vps18 (138630210): (RefSeq) vacuolar protein sorting-associated protein 18 homolog [K20181]
* vps33a (138621584): (RefSeq) vacuolar protein sorting-associated protein 33A [K20182]
* vps39 (138628507): (RefSeq) vam6/Vps39-like protein isoform X1 [K20183]
* vps41 (138619698): (RefSeq) vacuolar protein sorting-associated protein 41 homolog [K20184]
* mon1bb (138616478): (RefSeq) vacuolar fusion protein MON1 homolog B [K20195]
* mon1a (138630011): (RefSeq) vacuolar fusion protein MON1 homolog A [K20195]
* 138636976: protein Atg16l2-like isoform X1 [K20868]
* uvrag (138635290): (RefSeq) UV radiation resistance-associated gene protein [K21249]
* cybb (138633846): (RefSeq) cytochrome b-245 heavy chain [K21421; EC 1.-.-.-]
* hvcn1 (138632978): voltage-gated hydrogen channel 1 [K22644]
* dnm2a (138623444): (RefSeq) dynamin-2 isoform X1 [K23484; EC 3.6.5.5]
* 138630359: dynamin-2-like isoform X1 [K23484; EC 3.6.5.5]
* bpifcl (138618227): bactericidal permeability-increasing protein [K25374]
* 138630429: bactericidal permeability-increasing protein [K25374]
* ccz1 (138616813): (RefSeq) vacuolar fusion protein CCZ1 homolog [K27045]
* gapvd1 (138621535): (RefSeq) GTPase-activating protein and VPS9 domain-containing protein 1 isoform X1 [K27566]

Name of this pathway: Phagosome - Brachyistius frenatus (kelp perch)
KEGG pathway bfre04145
Class: Cellular Processes > Transport and catabolism
